Heme biosynthesis in Streptococcus thermophilus JIM 8232

Genome GCF_000253395.1 (Bacilli); 4 of 14 orthologous groups present.

- GlnS, Glutamyl-tRNA synthetase (COG0008; EC 6.1.1.17): STH8232_RS08995 (WP_002953532.1, 484 aa)
  tRNA(Glu) + L-glutamate + ATP = L-glutamyl-tRNA(Glu) + AMP + diphosphate
- HemN, Coproporphyrinogen III oxidase, SAM-dependent (COG0635; EC 1.3.98.3): STH8232_RS06305 (WP_014608434.1, 378 aa)
  coproporphyrinogen III + 2 S-adenosyl-L-methionine = protoporphyrinogen IX + 2 5'-deoxyadenosine + 2 L-methionine + 2 CO2
- FldA, Protoporphyrinogen IX dehydrogenase (menaquionone) (COG0716; EC 1.3.5.3): STH8232_RS05975 (WP_011681232.1, 147 aa)
  protoporphyrinogen IX + 3 a quinone = protoporphyrin IX + 3 a quinol
- HemH, Protoheme ferro-lyase (ferrochelatase) (COG0276; EC 4.99.1.1): STH8232_RS04955 (WP_014621538.1, 364 aa)
Not found in this genome: HemA (COG0373), HemL (COG0001), HemB (COG0113), HemC (COG0181), HemD (COG1587), HemE (COG0407), HemF (COG0408), HemY (COG1232), HemJ (COG1981), CysG2 (COG1648)
